A KEGG organism pathway
Organism: Blattabacterium Cpu (Cryptocercus punctulatus) (Prokaryotes > Bacteria > Bacteroidota > Blattabacterium)
Genes are placed on KEGG's reference pathway by orthology. The organism may not use every step.

Reaction sequence 1 (genes listed for only part of it):
1. Phosphoenolpyruvate + D-Erythrose 4-phosphate => 2-Dehydro-3-deoxy-D-arabino-heptonate 7-phosphate. Reaction R01826. No gene is listed for this step.
2. 2-Dehydro-3-deoxy-D-arabino-heptonate 7-phosphate => 3-Dehydroquinate. 2-Dehydro-3-deoxy-D-arabino-heptonate 7-phosphate <=> 3-Dehydroquinate + Orthophosphate (R03083, EC 4.2.3.4). Catalysed by 3-dehydroquinate synthase: aroB (BLBCPU_462).
3. 3-Dehydroquinate <=> 3-Dehydroshikimate. 3-Dehydroquinate <=> 3-Dehydroshikimate + H2O (R03084, EC 4.2.1.10). Catalysed by 3-dehydroquinate dehydratase II: aroD (BLBCPU_075).
4. 3-Dehydroshikimate <=> Shikimate. Reaction R02413. No gene is listed for this step.
5. Shikimate => Shikimate 3-phosphate. ATP + Shikimate <=> ADP + Shikimate 3-phosphate (R02412, EC 2.7.1.71). Catalysed by shikimate kinase: aroK (BLBCPU_400).
6. Shikimate 3-phosphate <=> 5-O-(1-Carboxyvinyl)-3-phosphoshikimate. Phosphoenolpyruvate + Shikimate 3-phosphate <=> Orthophosphate + 5-O-(1-Carboxyvinyl)-3-phosphoshikimate (R03460, EC 2.5.1.19). Catalysed by 3-phosphoshikimate 1-carboxyvinyltransferase: aroA (BLBCPU_383).
7. 5-O-(1-Carboxyvinyl)-3-phosphoshikimate => Chorismate. 5-O-(1-Carboxyvinyl)-3-phosphoshikimate <=> Chorismate + Orthophosphate (R01714, EC 4.2.3.5). Catalysed by chorismate synthase: aroC (BLBCPU_176).

Reaction sequence 2:
1. Chorismate <=> Prephenate (R01715, EC 5.4.99.5). Catalysed by chorismate mutase: aroG_pheA (BLBCPU_324).
2. Prephenate => Phenylpyruvate. Prephenate <=> Phenylpyruvate + H2O + CO2 (R01373, EC 4.2.1.51). Catalysed by prephenate dehydratase: pheA (BLBCPU_321).
3. Phenylpyruvate <=> L-Phenylalanine. L-Phenylalanine + 2-Oxoglutarate <=> Phenylpyruvate + L-Glutamate (R00694, EC 2.6.1.1, 2.6.1.9). Catalysed by aspartate aminotransferase: aspC (BLBCPU_335); histidinol-phosphate aminotransferase: hisC (BLBCPU_405).

Reaction sequence 3:
1. Chorismate <=> Prephenate. Reaction R01715 (aroG_pheA), as in step 1 of reaction sequence 2.
2. Prephenate <=> 3-(4-Hydroxyphenyl)pyruvate. Prephenate + NAD+ <=> 3-(4-Hydroxyphenyl)pyruvate + CO2 + NADH + H+ (R01728, EC 1.3.1.12). Catalysed by prephenate dehydrogenase: tyrA (BLBCPU_323).
3. 3-(4-Hydroxyphenyl)pyruvate <=> L-Tyrosine. L-Tyrosine + 2-Oxoglutarate <=> 3-(4-Hydroxyphenyl)pyruvate + L-Glutamate (R00734, EC 2.6.1.1, 2.6.1.9). Catalysed by aspartate aminotransferase: aspC; histidinol-phosphate aminotransferase: hisC.

Further reactions:
L-Arogenate => L-Phenylalanine. L-Arogenate <=> L-Phenylalanine + H2O + CO2 (R00691, EC 4.2.1.51). Catalysed by prephenate dehydratase: pheA.

The pathway described above: Phenylalanine, tyrosine and tryptophan biosynthesis - Blattabacterium Cpu (Cryptocercus punctulatus)
KEGG pathway bcp00400
Class: Metabolism > Amino acid metabolism
